# DNA damage response > homologous recombination repair (HR) > Smc5-Smc6 complex > NSE2-SMC5-SMC6 subcomplex > component SMC5

Organism: Capsicum annuum
Source: MapMan bin assignment (PLAZA 5.0)

Genes assigned to this bin (1):
- CAN.G219.75

Identifier: 14.3.6.1.1
Parent bin: DNA damage response > homologous recombination repair (HR) > Smc5-Smc6 complex > NSE2-SMC5-SMC6 subcomplex
